Phosphotransferase system (PTS) - Aerosticca soli
KEGG pathway rbd02060
Organism: Aerosticca soli (Prokaryotes > Bacteria > other Gammaproteobacteria > Aerosticca)
Derived from the reference map by orthology, which does not show that the pathway is active here.
Only part of this genome's gene assignments is listed here.
Class: Environmental Information Processing > Membrane transport

[Interactions and regulation (reference wiring, genes placed by orthology)]
* ALSL_0823 [ptsI] activates ALSL_0824 [ptsH] by phosphorylation.
* ALSL_0824 [ptsH] activates ALSL_0825 [manXa] by phosphorylation.
* ALSL_0825 [manXa] is linked to D-Mannose 6-phosphate (relation type not given).
* D-Mannose is linked to ALSL_0825 [manXa] (relation type not given).

[Genes]
* ALSL_0824: phosphocarrier protein, nitrogen regulation associated [K02784]
* ALSL_0825: PTS system fructose subfamily IIA component [K02793; EC 2.7.1.191]
* ALSL_0823: phosphoenolpyruvate-protein phosphotransferase of PTS system [K08483; EC 2.7.3.9]
